MapMan bin: Coenzyme metabolism > tetrapyrrol biosynthesis > 5-aminolevulinic acid formation > glutamate-1-semialdehyde-2,1-aminomutase
Species: Brassica rapa
Database: MapMan bin assignment (PLAZA 5.0)
Identifier: 7.12.1.4
Parent bin: Coenzyme metabolism > tetrapyrrol biosynthesis > 5-aminolevulinic acid formation

Genes assigned to this bin (2):
- BraA06t25970Z
- BraA09t36484Z
